A KEGG organism pathway
Organism: Caldimicrobium thiodismutans (Prokaryotes > Bacteria > Thermodesulfobacteriota > Caldimicrobium)
Projected from a reference pathway through KEGG orthologs, so not all of it need apply to this organism.

## Genes
THC_0905: DNA polymerase III subunit alpha [K02337; EC 2.7.7.7]
THC_1490: DNA polymerase III subunit gamma/tau, partial [K02343; EC 2.7.7.7]
THC_1660: hypothetical protein, partial [K02341; EC 2.7.7.7]
THC_1444: DNA polymerase III subunit beta [K02338; EC 2.7.7.7]
THC_0875: DNA helicase [K02314; EC 5.6.2.3]
THC_1634: DNA primase [K02316; EC 2.7.7.101]
THC_0969: single-stranded DNA-binding protein [K03111]
THC_1734: ribonuclease H [K03469; EC 3.1.26.4]
THC_0260: ribonuclease HII [K03470; EC 3.1.26.4]
THC_1783: DNA polymerase I [K02335; EC 2.7.7.7]
THC_0040: NAD-dependent DNA ligase LigA [K01972; EC 6.5.1.2]

Name of this pathway: DNA replication - Caldimicrobium thiodismutans
KEGG pathway cthi03030
Class: Genetic Information Processing > Replication and repair

A complex network of interacting proteins and enzymes is required for DNA replication. Generally, DNA replication follows a multistep enzymatic pathway. At the DNA replication fork, a DNA helicase (DnaB or MCM complex) precedes the DNA synthetic machinery and unwinds the duplex parental DNA in cooperation with the SSB or RPA. On the leading strand, replication occurs continuously in a 5 to 3 direction, whereas on the lagging strand, DNA replication occurs discontinuously by synthesis and joining of short Okazaki fragments. In prokaryotes, the leading strand replication apparatus consists of a DNA polymerase (pol III core), a sliding clamp (beta), and a clamp loader (gamma delta complex). The DNA primase (DnaG) is needed to form RNA primers. Normally, during replication of the lagging-strand DNA template, an RNA primer is removed either by an RNase H or by the 5 to 3 exonuclease activity of DNA pol I, and the DNA ligase joins the Okazaki fragments. In eukaryotes, three DNA polymerases (alpha, delta, and epsilon) have been identified. DNA primase forms a permanent complex with DNA polymerase alpha. PCNA and RFC function as a clamp and a clamp loader. FEN 1 and RNase H1 remove the RNA from the Okazaki fragments and DNA ligase I joins the DNA.
